Phospholipid metabolism in Enterococcus columbae DSM 7374 = ATCC 51263

Class: Lipid metabolism. Proteins placed by automatic annotation (unreviewed entries).

Member: acyl phosphate:glycerol-3-phosphate acyltransferase (EC 2.3.1.275). Genes: plsY (I568_00910, S1N5Y7)
  an acyl phosphate + sn-glycerol 3-phosphate = a 1-acyl-sn-glycero-3-phosphate + phosphate [RHEA:34075]
Member: phosphate acyltransferase (EC 2.3.1.274). Genes: plsX (I568_02095, S0K6E1)
  a fatty acyl-[ACP] + phosphate = an acyl phosphate + holo-[ACP] [RHEA:42292]
